Isoleucine, leucine, valine biosynthesis in Aegicerativicinus sediminis SM2-F

Genome GCF_015476115.1 (Bacteroidota); 10 of 11 orthologous groups present.

- IlvA, Threonine deaminase (COG1171; EC 4.3.1.19): ISU00_RS02745 (WP_228852509.1, 420 aa)
- IlvB, Acetolactate synthase large subunit (COG0028; EC 2.2.1.6): ISU00_RS02760 (WP_228852512.1, 577 aa)
- IlvH, Acetolactate synthase small subunit (COG0440; EC 2.2.1.6): ISU00_RS02755 (WP_228852511.1, 176 aa)
- IlvC, Ketol-acid reductoisomerase (COG0059; EC 1.1.1.86): ISU00_RS02750 (WP_228852510.1, 498 aa)
- IlvD, Dihydroxyacid dehydratase (COG0129; EC 4.2.1.9): ISU00_RS02765 (WP_228852513.1, 559 aa), ISU00_RS14435 (WP_228851377.1, 573 aa)
- LeuA, Isopropylmalate synthase (COG0119; EC 2.3.3.13): ISU00_RS00425 (WP_228852068.1, 293 aa), ISU00_RS02600 (WP_228852480.1, 391 aa)
- LeuC, 3-isopropylmalate dehydratase large subunit (COG0065; EC 4.2.1.33): ISU00_RS02605 (WP_228852481.1, 460 aa)
- LeuD, 3-isopropylmalate dehydratase small subunit (COG0066; EC 4.2.1.33): ISU00_RS02610 (WP_228852482.1, 205 aa)
- IlvE, Branched-chain amino acid aminotransferase (COG0115; EC 2.6.1.42): ISU00_RS02330 (WP_228852427.1, 355 aa), ISU00_RS11905 (WP_317174299.1, 348 aa), ISU00_RS13510 (WP_228851200.1, 282 aa)
- AspB, Alanine aminotransferase (COG0436; EC 2.6.1.2): ISU00_RS02510 (WP_228852462.1, 381 aa), ISU00_RS08545 (WP_228853642.1, 379 aa), ISU00_RS10475 (WP_228850609.1, 394 aa), ISU00_RS10760 (WP_228850663.1, 397 aa)
Not found in this genome: TyrB (COG1448)
